Organism: Eucalyptus grandis
Source: MapMan bin assignment (PLAZA 5.0)

Genes assigned to this bin (3):
- LOC104419460 (DNA-directed RNA polymerase 2B, chloroplastic/mitochondrial)
- LOC104433347 (DNA-directed RNA polymerase 1B, mitochondrial)
- LOC104437502 (DNA-directed RNA polymerase 3, chloroplastic)

MapMan bin: RNA biosynthesis > organelle machinery > RNA polymerase activities > nuclear-encoded organellar RNA polymerase (NEP)
Identifier: 15.6.1.1
Parent bin: RNA biosynthesis > organelle machinery > RNA polymerase activities
